# Carbohydrate metabolism > nucleotide sugar biosynthesis > GDP-L-fucose biosynthesis > salvage biosynthesis

Organism: Cucumis sativus L.
Source: MapMan bin assignment (PLAZA 5.0)

Carbohydrate metabolism > nucleotide sugar biosynthesis > GDP-L-fucose biosynthesis > salvage biosynthesis > bifunctional L-fucokinase and GDP-L-fucose pyrophosphorylase (1):
CsaV3_3G007870

Identifier: 3.13.2.2
Parent bin: Carbohydrate metabolism > nucleotide sugar biosynthesis > GDP-L-fucose biosynthesis
Child terms with annotated genes: Carbohydrate metabolism > nucleotide sugar biosynthesis > GDP-L-fucose biosynthesis > salvage biosynthesis > bifunctional L-fucokinase and GDP-L-fucose pyrophosphorylase (1)
